Pathway: Fructose and mannose metabolism - Nitrobacter vulgaris MLSD-S22
KEGG pathway nvb00051
Organism: Nitrobacter vulgaris MLSD-S22
Projected from a reference pathway through KEGG orthologs, so not all of it need apply to this organism.
Only part of this genome's gene assignments is listed here.
Class: Metabolism > Carbohydrate metabolism

Reactions
D-Fructose 6-phosphate => D-Fructose 1,6-bisphosphate. ATP + D-Fructose 6-phosphate <=> ADP + D-Fructose 1,6-bisphosphate (R00756, EC 2.7.1.11). Catalysed by ATP-dependent phosphofructokinase / diphosphate-dependent phosphofructokinase: ACS5HD_18340.
D-Fructose 6-phosphate <=> D-Fructose 1,6-bisphosphate. Diphosphate + D-Fructose 6-phosphate <=> Orthophosphate + D-Fructose 1,6-bisphosphate (R00764, EC 2.7.1.90). Catalysed by ATP-dependent phosphofructokinase / diphosphate-dependent phosphofructokinase: ACS5HD_18340.
